# Protein biosynthesis > ribosome biogenesis > small ribosomal subunit (SSU) > SSU processome > pre-40S ribosomal subunit nuclear assembly > UtpA module > assembly factor (UTP10)

Organism: Lotus japonicus
Source: MapMan bin assignment (PLAZA 5.0)

Genes assigned to this bin (1):
- LjContig00272g0012466

Identifier: 17.1.3.2.1.2.2
Parent bin: Protein biosynthesis > ribosome biogenesis > small ribosomal subunit (SSU) > SSU processome > pre-40S ribosomal subunit nuclear assembly > UtpA module
